Prephenate biosynthesis in Halalkalibacter nanhaiisediminis

Class: Metabolic intermediate biosynthesis. Proteins placed by automatic annotation (unreviewed entries).

Sub-pathway: prephenate from chorismate
Step 1 of 1: chorismate mutase (EC 5.4.99.5). Genes: IQ10_00567 (A0A562QQ30)
  chorismate = prephenate [RHEA:13897]
